Chlorophyll degradation in Mikania micrantha

Class: Porphyrin-containing compound metabolism. Proteins placed by automatic annotation (unreviewed entries).

Member: chlorophyllase (EC 3.1.1.14). Genes: E3N88_35947 (A0A5N6M2G9)
  a chlorophyll + H2O = a chlorophyllide + phytol + H(+) [RHEA:19605]
Other members. Genes: E3N88_42738 (A0A5N6LH12), E3N88_33787 (A0A5N6MCX9)
